Pathway: mTOR signaling pathway - Salmo salar (Atlantic salmon)
KEGG pathway sasa04150
Organism: Salmo salar (Atlantic salmon) (Eukaryotes > Animals > Fishes > other Teleostei)
The steps and any description are KEGG's general ones. This genome's genes are matched to them by orthology.
Class: Environmental Information Processing > Signal transduction

The mammalian (mechanistic) target of rapamycin (mTOR) is a highly conserved serine/threonine protein kinase, which exists in two complexes termed mTOR complex 1 (mTORC1) and 2 (mTORC2). mTORC1 contains mTOR, Raptor, PRAS40, Deptor, mLST8, Tel2 and Tti1. mTORC1 is activated by the presence of growth factors, amino acids, energy status, stress and oxygen levels to regulate several biological processes, including lipid metabolism, autophagy, protein synthesis and ribosome biogenesis. On the other hand, mTORC2, which consists of mTOR, mSin1, Rictor, Protor, Deptor, mLST8, Tel2 and Tti1, responds to growth factors and controls cytoskeletal organization, metabolism and survival.

## Interactions and regulation (reference wiring, genes placed by orthology)
- L-Arginine inhibits gats/castor1.
- gats/castor1 inhibits wdr24 group (wdr24, sec13, 106582151 [MIOS], 106605261 [MIOS], 106594566 [SEH1], 106594672 [SEH1], 106578258 [WDR24], 106588117 [WDR59]).
- gats/castor1 binds castor2/106567563 [CASTOR2].
- wdr24 group inhibits depdc5 group (depdc5, tusc4, nprl2, 106601082 [NPRL3], 106607369 [NPRL3]).
- depdc5 group inhibits rraga.
- rraga binds rragd/106570373 [RRAGC_D]/106605136 [RRAGC_D].
- slc7a5 group (slc7a5, 106567382 [SLC7A5], 106572151 [SLC7A5], 106573635 [SLC7A5], 106587978 [SLC7A5], 106595801 [SLC7A5]) binds slc3a2a group (slc3a2a, slc3a2, slc3a2b, 106578137 [SLC3A2]).
- AMP activates prkaa1 group (prkaa1, prkaa2, 106560227 [PRKAA], 106568674 [PRKAA]).
- prkaa1 group activates the complex of tsc1 group (tsc1, tsc1a, 106565454 [TSC1], 106564303 [TSC2]) + tbc1d7 by phosphorylation.
- prkaa1 group inhibits mtor by phosphorylation.
- The complex of tsc1 group + tbc1d7 inhibits rheb group (rheb, rhebl1, 106579659 [RHEB], 106590380 [RHEB], 106592571 [RHEB], 106596806 [RHEB]).
- rheb group activates mtor.
- mtor binds mlst8, telo2, 106564921 [RAPTOR]/106588110 [RAPTOR] and tti1.
- mtor activates clip1b group (clip1b, clip1a, 106568293 [CLIP1], 106585282 [CLIP1]), 106570349 [GRB10] group (106570349 [GRB10], 106579904 [GRB10], 106588785 [GRB10], 106605415 [GRB10]), lpin2 group (lpin2, zgc:123305, 106570052 [LPIN], 106578699 [LPIN], 106583597 [LPIN], 106610734 [LPIN]) and 106567964 [RPS6KB] group (106567964 [RPS6KB], 106581130 [RPS6KB], 106602694 [RPS6KB], 106603521 [RPS6KB], 106609967 [RPS6KB], 106613000 [RPS6KB]) by phosphorylation.
- mtor inhibits ulk1b group (ulk1b, ulk1a, 106563157 [ULK1], 106581221 [ULK2], 106612954 [ULK2]) and 4EBP2/eif4ebp1 by phosphorylation.
- telo2 binds tti1.
- 4EBP2/eif4ebp1 inhibits eif4eb group (eif4eb, if4ea, if4e2, if4e, eif4e1b, IF4E, eif4e2, eif4ea, 106608398 [EIF4E]).
- 106567964 [RPS6KB] group activates if4b group (if4b, 106565230 [EIF4B], 106566970 [EIF4B], 106572753 [EIF4B]) and RS6 by phosphorylation.
- The complex of 106569546 [STK11] group (106569546 [STK11], 106573605 [STK11], 106599971 [STK11], 106613746 [STK11]) + 106601607 [STRADA] group (106601607 [STRADA], 106606872 [STRADA], 106573852 [STRADB], 106574923 [STRADB]) + cab39l1 group (cab39l1, 106575510 [CAB39], 106575554 [CAB39], 106581356 [CAB39], 106613169 [CAB39]) activates prkaa1 group by phosphorylation.
- slc38a9 activates lamtor1 group (lamtor1, MAPIP, lamtor3, lamtor5, XIP, 106576032 [LAMTOR4], 106609143 [LAMTOR4]).
- lamtor1 group activates the complex of rraga + rragd/106570373 [RRAGC_D]/106605136 [RRAGC_D].
- The complex of rraga + rragd/106570373 [RRAGC_D]/106605136 [RRAGC_D] activates mtor.
- VATA group (VATA, atp6v1ab, vat1, atp6v1b2a, VATD, VATE1, atp6v1f, atp6v1g1, VATG1, vath, 106563054 [ATPeV1B], 106579140 [ATPeV1C], 106605527 [ATPeV1C], 106609471 [ATPeV1E], 106609141 [ATPeV1F], 106595987 [ATPeV1H]) activates lamtor1 group.
- 106567520 [FNIP1]/106603820 [FNIP1] binds 106577129 [FLCN]/106605767 [FLCN].
- The complex of 106577129 [FLCN]/106605767 [FLCN] + 106567520 [FNIP1]/106603820 [FNIP1] activates the complex of rraga + rragd/106570373 [RRAGC_D]/106605136 [RRAGC_D].
- skp2/106568170 [SKP2] inhibits rraga by ubiquitination.
- 106569247 [RNF152] group (106569247 [RNF152], 106578589 [RNF152], 106590060 [RNF152], 106599351 [RNF152]) inhibits rraga by ubiquitination.
- wnt1 group (wnt1, wnt2, wnt2ba, wnt3a, wnt4, wnt5a, wnt6, wnt7ba, wnt7bb, wnt8b, wnt9a, wnt10b, wnt11f2, wnt16, 106572674 [WNT1], 106566047 [WNT2], 106573123 [WNT2], 106579325 [WNT3], 106589299 [WNT3], 106599872 [WNT3], 106565616 [WNT4], 106576564 [WNT4], 106605854 [WNT4], 106609811 [WNT5], 106586152 [WNT6], 106560992 [WNT7], 106566606 [WNT7], 106571899 [WNT7], 106577209 [WNT8], 106604409 [WNT8], 106604410 [WNT8], 106599874 [WNT9], 106601131 [WNT9], 106607324 [WNT9], 106572675 [WNT10], 106581835 [WNT10], 106586153 [WNT10], 106567945 [WNT11], 106603405 [WNT11], 106603540 [WNT11], 106576171 [WNT16]) activates the complex of fzd7a group (fzd7a, fzd1, fzd3a, fzd4, fzd8a, fzd10, 106569856 [FZD1_7], 106574245 [FZD1_7], 106575172 [FZD1_7], 106579053 [FZD1_7], 106605515 [FZD1_7], 106605516 [FZD1_7], 106601035 [FZD2], 106607305 [FZD2], 106571436 [FZD3], 106608120 [FZD3], 106610748 [FZD3], 106568833 [FZD5_8], 106574888 [FZD5_8], 106582378 [FZD5_8], 106586337 [FZD5_8], 106599491 [FZD5_8], 106578482 [FZD6], 106605646 [FZD6], 106567714 [FZD9_10], 106580877 [FZD9_10], 106585529 [FZD9_10], 106603626 [FZD9_10], 106612580 [FZD9_10]) + lrp5/106573620 [LRP5_6].
- The complex of fzd7a group + lrp5/106573620 [LRP5_6] activates dvl1a group (dvl1a, 106568930 [DVL], 106572388 [DVL], 106577635 [DVL], 106599063 [DVL], 106602818 [DVL], 106608773 [DVL], 106612406 [DVL]).
- dvl1a group inhibits gsk3b group (gsk3b, 106574304 [GSK3B], 106575154 [GSK3B], 106586650 [GSK3B]).
- gsk3b group activates the complex of tsc1 group + tbc1d7 by phosphorylation.
- tnf-alpha-1 group (tnf-alpha-1, tnf-alpha-2, 100136509 [TNF], 106589058 [TNF]) activates tnr1a/106567387 [TNFRSF1A]/106575188 [TNFRSF1A].
- tnr1a/106567387 [TNFRSF1A]/106575188 [TNFRSF1A] activates ikbkb.
- ikbkb inhibits the complex of tsc1 group + tbc1d7 by phosphorylation.
- fzd7a group binds lrp5/106573620 [LRP5_6].
- 106577211 [DDIT4]/106577395 [DDIT4]/106592479 [DDIT4] activates the complex of tsc1 group + tbc1d7.
- 106572931 [DEPTOR]/si:dkeyp-97e7.9 inhibits mtor.
- ptenb group (ptenb, 106577009 [PTEN], 106589390 [PTEN], 106600774 [PTEN], 106607213 [PTEN]) inhibits Phosphatidylinositol-3,4,5-trisphosphate by phosphorylation.
- Phosphatidylinositol-3,4,5-trisphosphate activates pdpk1b/106578264 [PDPK1]/106607353 [PDPK1].
- pdpk1b/106578264 [PDPK1]/106607353 [PDPK1] activates akt2 group (akt2, akt3b, akt3a, 106571474 [AKT], 106582637 [AKT], 106585772 [AKT], 106602915 [AKT], 106607890 [AKT], 106610858 [AKT], 106613111 [AKT]) by phosphorylation.
- akt2 group activates 106579286 [IKBKA]/106579422 [IKBKA]/106589264 [IKBKA].
- akt2 group inhibits akts1 group (akts1, akt1s1, 106597455 [AKT1S1], 106601514 [AKT1S1], 106601546 [AKT1S1]) and the complex of tsc1 group + tbc1d7 by phosphorylation.
- akts1 group inhibits 106564921 [RAPTOR]/106588110 [RAPTOR] and mtor.
- 106579286 [IKBKA]/106579422 [IKBKA]/106589264 [IKBKA] activates mtor by phosphorylation.
- mtor binds 106563815 [RICTOR] group (106563815 [RICTOR], 106568168 [RICTOR], 106580589 [RICTOR], 106585162 [RICTOR]).
- mtor activates RHOA group (RHOA, rhoab, RHOC, 106566835 [RHOA], 106572962 [RHOA]), 106564882 [PRKCA] group (106564882 [PRKCA], 106563990 [PRKCB], 106563994 [PRKCB], 106593748 [PRKCB], 106594520 [PRKCB]) and SGK1 group (SGK1, sgk2b, 106589037 [SGK1], 106592818 [SGK1], 106593510 [SGK1], 106594083 [SGK1]) by phosphorylation.
- 106563815 [RICTOR] group binds mapkap1 and prr5 group (prr5, prr5l, PRR5, 106576365 [PRR5]).
- INS group (INS, 100136517 [IGF1], 106609475 [IGF1], 106612054 [INS]) activates igf1ra group (igf1ra, 106573762 [IGF1R], 106588078 [IGF1R], 106560567 [INSR], 106583950 [INSR], 106600510 [INSR]).
- igf1ra group activates grb2 group (grb2, 106564671 [GRB2], 106587111 [GRB2], 106607067 [GRB2]) and irs1 group (irs1, 106567885 [IRS1], 106577633 [IRS1], 106603593 [IRS1], 106608778 [IRS1]).
- grb2 group activates sos2 group (sos2, 106564790 [SOS], 106584773 [SOS], 106611443 [SOS]).
- sos2 group activates rash group (rash, rask, kras, 106573361 [HRAS], 106601908 [KRAS], 106606379 [KRAS]).
- rash group activates raf1b/RAF1a/RAF1b.
- raf1b/RAF1a/RAF1b activates map2k1 group (map2k1, mp2k2, map2k2b, map2k2a, 106600441 [MAP2K2]) by phosphorylation.
- map2k1 group activates mk03 group (mk03, mapk1, 106592057 [ERK], 106600714 [ERK]) by phosphorylation.
- mk03 group activates rps6ka1 group (rps6ka1, 106563584 [RPS6KA], 106579471 [RPS6KA], 106589820 [RPS6KA], 106590479 [RPS6KA], 106603065 [RPS6KA], 106604080 [RPS6KA], 106612512 [RPS6KA], 106612640 [RPS6KA]) by phosphorylation.
- mk03 group inhibits the complex of tsc1 group + tbc1d7 by phosphorylation.
- rps6ka1 group inhibits the complex of tsc1 group + tbc1d7 by phosphorylation.
- irs1 group activates pik3cd group (pik3cd, pik3ca, pik3r1, 106568747 [PIK3CA_B_D], 106581359 [PIK3CA_B_D], 106598808 [PIK3CA_B_D], 106613172 [PIK3CA_B_D], 106560529 [PIK3R1_2_3], 106563018 [PIK3R1_2_3], 106568949 [PIK3R1_2_3], 106569403 [PIK3R1_2_3], 106573900 [PIK3R1_2_3], 106584012 [PIK3R1_2_3], 106587034 [PIK3R1_2_3], 106599005 [PIK3R1_2_3], 106600405 [PIK3R1_2_3], 106613635 [PIK3R1_2_3]) by phosphorylation.
- pik3cd group activates Phosphatidylinositol-3,4,5-trisphosphate.
- pik3cd group activates mtor by phosphorylation.
- 106570349 [GRB10] group inhibits igf1ra group.
- 106567964 [RPS6KB] group inhibits irs1 group by phosphorylation.

## Genes
- raf1b (100136351): Raf-1 proto-oncogene, serine/threonine kinase [K04366; EC 2.7.11.1]
- vat1 (100136392): V-type proton ATPase subunit B, brain isoform [K02147]
- tnf-alpha-1 (100136457): tumor necrosis factor alpha-1 precursor [K03156]
- tnf-alpha-2 (100136458): tumor necrosis factor alpha-2 precursor [K03156]
- 100136509: tumor necrosis factor alpha [K03156]
- 100136517: insulin-like growth factor I [K05459]
- igf1ra (100194499): insulin like growth factor 1 receptor [K05087; EC 2.7.10.1]
- eif4eb (100194533): eukaryotic translation initiation factor 4e 1a [K03259]
- akt2 (100194605): v-akt murine thymoma viral oncogene homolog 2 [K04456; EC 2.7.11.1]
- mp2k2 (100194780): Dual specificity mitogen-activated protein kinase kinase 2 [K04369; EC 2.7.12.2]
- vath (100194974): Vacuolar proton pump subunit H [K02144]
- rheb (100195178): ras homolog enriched in brain [K07208]
- slc3a2a (100195278): 4F2 cell-surface antigen heavy chain [K06519]
- if4ea (100195332): Eukaryotic translation initiation factor 4E-1A [K03259]
- tusc4 (100195496): Tumor suppressor candidate 4 [K20405]
- sec13 (100195739): SEC13 homolog, nuclear pore and COPII coat complex component [K14004]
- lamtor3 (100196020): late endosomal/lysosomal adaptor, MAPK and MTOR activator 3 [K04370]
- lamtor5 (100196036): Hepatitis B virus X-interacting protein [K16344]
- rraga (100196161): Ras-related GTP binding A [K16185]
- atp6v1f (100196208): ATPase H+ transporting V1 subunit F [K02151]
- if4e2 (100196384): Eukaryotic translation initiation factor 4E type 2 [K03259]
- rash (100196603): GTPase HRas [K02833]
- atp6v1b2a (100196724): Vacuolar ATP synthase subunit B, brain isoform [K02147]
- tnr1a (100196751): Tumor necrosis factor receptor superfamily member 1A [K03158]
- prr5 (100286559): proline-rich protein 5 [K20411]
- if4e (100286678): Eukaryotic translation initiation factor 4E [K03259]
- grb2 (100306767): growth factor receptor-bound protein 2 [K04364]
- mapkap1 (100380343): mitogen-activated protein kinase associated protein 1 [K20410]
- rask (100380437): GTPase KRas [K07827]
- akts1 (100380484): Proline-rich AKT1 substrate 1 [K16184]
- mk03 (100380511): Mitogen-activated protein kinase 3 [K04371; EC 2.7.11.24]
- gats (100380530): opposite strand transcription unit to Stag3 [K23080]
- tsc1 (100380649): hamartin [K07206]
- pdpk1b (100380750): 3-phosphoinositide-dependent protein kinase 1 [K06276; EC 2.7.11.1]
- mtor (100380849): mechanistic target of rapamycin [K07203; EC 2.7.11.1]
- if4b (100380867): eukaryotic translation initiation factor 4B [K03258]
- 106560227: 5'-AMP-activated protein kinase catalytic subunit alpha-2-like [K07198; EC 2.7.11.31]
- 106560529: phosphoinositide-3-kinase regulatory subunit alpha/beta/delta [K02649]
- 106560567: insulin receptor-like [K04527; EC 2.7.10.1]
- prr5l (106560701): proline rich 5 like [K20411]
- slc7a5 (106560933): solute carrier family 7 member 5 [K13780]
- lrp5 (106560964): low density lipoprotein receptor-related protein 5/6 [K03068]
- 106560992: wingless-type MMTV integration site family, member 7 [K00572]
- clip1b (106561138): CAP-Gly domain-containing linker protein 1 [K10421]
- VATE1 (106561370): V-type proton ATPase subunit E 1-like [K02150]
- kras (106561428): GTPase KRas [K07827]
- wnt2 (106561551): wingless-type MMTV integration site family, member 2 [K00182]
- prkaa1 (106562970): protein kinase AMP-activated catalytic subunit alpha 1 [K07198; EC 2.7.11.31]
- 106563018: phosphoinositide-3-kinase regulatory subunit alpha/beta/delta [K02649]
- atp6v1g1 (106563029): V-type proton ATPase subunit G 1-like [K02152]
- 106563054: V-type proton ATPase subunit B, brain isoform [K02147]
- 106563157: serine/threonine-protein kinase ULK1-like [K21357; EC 2.7.11.1]
- slc3a2 (106563501): solute carrier family 3 member 2 [K06519]
- 106563584: ribosomal protein S6 kinase alpha-3-like [K04373; EC 2.7.11.1]
- VATA (106563593): V-type proton ATPase catalytic subunit A-like [K02145; EC 7.1.2.2]
- eif4e1b (106563639): eukaryotic translation initiation factor 4E-1B-like [K03259]
- 106563815: rapamycin-insensitive companion of mTOR [K08267]
- skp2 (106563829): S-phase kinase-associated protein 2-like [K03875]
- 106563990: protein kinase C beta type-like [K19662; EC 2.7.11.13]
- 106563994: protein kinase C beta type-like [K19662; EC 2.7.11.13]
- 106564303: tuberous sclerosis 2 [K07207]
- 106564671: growth factor receptor-bound protein 2 [K04364]
- 106564790: son of sevenless [K03099]
- akt3b (106564869): RAC-gamma serine/threonine-protein kinase-like [K04456; EC 2.7.11.1]
- 106564882: protein kinase C alpha type [K02677; EC 2.7.11.13]
- 106564921: regulatory associated protein of mTOR [K07204]
- depdc5 (106564929): DEP domain containing 5 [K20404]
- RHOA (106565140): transforming protein RhoA-like [K04513]
- zgc:123305 (106565215): phosphatidate phosphatase LPIN2-like [K15728; EC 3.1.3.4]
- 106565230: eukaryotic translation initiation factor 4B-like [K03258]
- 106565454: tuberous sclerosis 1 [K07206]
- 106565616: wingless-type MMTV integration site family, member 4 [K00408]
- 106566047: wingless-type MMTV integration site family, member 2 [K00182]
- ulk1b (106566325): unc-51 like autophagy activating kinase 1 [K21357; EC 2.7.11.1]
- XIP (106566397): ragulator complex protein LAMTOR5-like [K16344]
- wnt5a (106566524): wingless-type MMTV integration site family, member 5 [K00444]
- 106566606: wingless-type MMTV integration site family, member 7 [K00572]
- RAF1a (106566757): RAF proto-oncogene serine/threonine-protein kinase-like [K04366; EC 2.7.11.1]
- RHOA (106566794): transforming protein RhoA-like [K04513]
- 106566835: transforming protein RhoA-like [K04513]
- tti1 (106566905): TELO2 interacting protein 1 [K20403]
- 106566970: eukaryotic translation initiation factor 4B-like [K03258]
- wnt1 (106567052): wingless-type MMTV integration site family, member 1 [K03209]
- wnt10b (106567053): wingless-type MMTV integration site family, member 10 [K01357]
- dvl1a (106567255): dishevelled segment polarity protein 1 [K02353]
- 106567382: large neutral amino acids transporter small subunit 1-like [K13780]
- 106567387: tumor necrosis factor receptor superfamily member 1A-like [K03158]
- INS (106567474): insulin [K04526]
- 106567520: folliculin-interacting protein 1 [K20400]
- 106567563: cytosolic arginine sensor for mTORC1 subunit 2 [K23081]
- pik3r1 (106567700): phosphoinositide-3-kinase regulatory subunit alpha/beta/delta [K02649]
- 106567714: frizzled-9 [K02842]
- VATG1 (106567829): V-type proton ATPase subunit G 1-like [K02152]
- 106567885: insulin receptor substrate 1 [K16172]
- 106567945: wingless-type MMTV integration site family, member 11 [K01384]
- 106567964: ribosomal protein S6 kinase beta-1-like [K04688; EC 2.7.11.1]
- wnt11f2 (106568050): wingless-type MMTV integration site family, member 11 [K01384]
- 106568168: rapamycin-insensitive companion of mTOR [K08267]
- 106568170: S-phase kinase-associated protein 2-like [K03875]
- 106568293: CAP-Gly domain-containing linker protein 1 [K10421]
- 106568674: 5'-AMP-activated protein kinase catalytic subunit alpha-1-like [K07198; EC 2.7.11.31]
- 106568747: phosphatidylinositol 4,5-bisphosphate 3-kinase catalytic subunit alpha isoform-like [K00922; EC 2.7.1.153]
- 106568833: frizzled-8-like [K02375]
- 106568930: segment polarity protein dishevelled [K02353]
- 106568949: phosphoinositide-3-kinase regulatory subunit alpha/beta/delta [K02649]
- 106569247: E3 ubiquitin-protein ligase RNF152-like [K15705; EC 2.3.2.27]
- wnt9a (106569340): Wnt family member 9A [K01064]
- wnt3a (106569341): Wnt family member 3A [K00312]
- 106569403: phosphoinositide-3-kinase regulatory subunit alpha/beta/delta [K02649]
- map2k2b (106569535): dual specificity mitogen-activated protein kinase kinase 2-like [K04369; EC 2.7.12.2]
- 106569546: serine/threonine-protein kinase STK11-like [K07298; EC 2.7.11.1]
- 106569856: frizzled-1-like [K02432]
- 106570052: phosphatidate phosphatase LPIN1-like [K15728; EC 3.1.3.4]
- 106570349: growth factor receptor-bound protein 10 [K20064]
- SGK1 (106570356): serine/threonine-protein kinase Sgk1-like [K13302; EC 2.7.11.1]
- 106570373: Ras-related GTP-binding protein C/D [K16186]
- mapk1 (106570952): mitogen-activated protein kinase 1 [K04371; EC 2.7.11.24]
- 106571436: frizzled-3-like [K02329]
- 106571474: RAC-alpha serine/threonine-protein kinase [K04456; EC 2.7.11.1]
- slc38a9 (106571479): solute carrier family 38 member 9 [K14995]
- fzd3a (106571591): frizzled class receptor 3 [K02329]
- VATD (106571673): V-type proton ATPase subunit D [K02149]
- 106571899: wingless-type MMTV integration site family, member 7 [K00572]
- RAF1b (106571905): RAF proto-oncogene serine/threonine-protein kinase-like [K04366; EC 2.7.11.1]
- RHOA (106572042): transforming protein RhoA-like [K04513]
- pik3cd (106572046): phosphatidylinositol-4,5-bisphosphate 3-kinase catalytic subunit delta [K00922; EC 2.7.1.153]
- 106572151: large neutral amino acids transporter small subunit 1-like [K13780]
- rhoab (106572261): transforming protein RhoA [K04513]
- 106572388: segment polarity protein dishevelled [K02353]
- 106572674: wingless-type MMTV integration site family, member 1 [K03209]
- 106572675: wingless-type MMTV integration site family, member 10 [K01357]
- 106572753: eukaryotic translation initiation factor 4B-like [K03258]
- 106572931: DEP domain-containing mTOR-interacting protein [K20402]
- 106572962: ras-like GTP-binding protein O-RHO [K04513]
- 106573123: wingless-type MMTV integration site family, member 2 [K00182]
- 106573361: GTPase HRas-like [K02833]
- PRR5 (106573370): proline-rich protein 5-like [K20411]
- 106573605: serine/threonine-protein kinase STK11-like [K07298; EC 2.7.11.1]
- 106573620: low density lipoprotein receptor-related protein 5/6 [K03068]
- 106573635: large neutral amino acids transporter small subunit 1-like [K13780]
- 106573762: insulin-like growth factor 1 receptor [K05087; EC 2.7.10.1]
- 106573852: STE20-related kinase adapter protein beta-like [K17532]
- 106573900: phosphoinositide-3-kinase regulatory subunit alpha/beta/delta [K02649]
- 106574245: frizzled-7-A-like [K02432]
- 106574304: glycogen synthase kinase-3 beta-like [K03083; EC 2.7.11.26]
- 106574888: frizzled-5-like [K02375]
- 106574923: STE20-related kinase adapter protein beta-like [K17532]
- 106575154: glycogen synthase kinase-3 beta-like [K03083; EC 2.7.11.26]
- 106575172: frizzled-7-A-like [K02432]
- 106575188: tumor necrosis factor receptor superfamily member 1A-like [K03158]
- 106575510: calcium binding protein 39 [K08272]
- 106575554: calcium binding protein 39 [K08272]
- wnt7ba (106575957): wingless-type MMTV integration site family, member 7 [K00572]
- 106576032: ragulator complex protein LAMTOR4 [K20399]
- 106576171: wingless-type MMTV integration site family, member 16 [K01558]
- VATE1 (106576269): V-type proton ATPase subunit E 1-like [K02150]
- 106576365: proline-rich protein 5 [K20411]
- 106576564: wingless-type MMTV integration site family, member 4 [K00408]
- 106577009: phosphatidylinositol 3,4,5-trisphosphate 3-phosphatase and dual-specificity protein phosphatase PTEN-like [K01110; EC 3.1.3.16, 3.1.3.48, 3.1.3.67]
- 106577129: folliculin [K09594]
- 106577209: wingless-type MMTV integration site family, member 8 [K00714]
- 106577211: DNA-damage-inducible transcript 4 [K08270]
- IF4E (106577251): eukaryotic translation initiation factor 4E-like [K03259]
- 106577395: DNA-damage-inducible transcript 4 [K08270]
- 106577633: insulin receptor substrate 1 [K16172]
- 106577635: segment polarity protein dishevelled [K02353]
- 106578137: 4F2 cell-surface antigen heavy chain-like [K06519]
- telo2 (106578250): telomere maintenance 2 [K11137]
- 106578258: SEA/GATOR complex protein SEA2/WDR24 [K20408]
- 106578264: 3-phosphoinositide-dependent protein kinase 1-like [K06276; EC 2.7.11.1]
- 106578482: frizzled-6-like [K02376]
- fzd8a (106578536): frizzled-8-like [K02375]
- 106578589: E3 ubiquitin-protein ligase RNF152-like [K15705; EC 2.3.2.27]
- 106578699: phosphatidate phosphatase LPIN2-like [K15728; EC 3.1.3.4]
- ptenb (106578954): phosphatidylinositol 3,4,5-trisphosphate 3-phosphatase and dual-specificity protein phosphatase PTEN [K01110; EC 3.1.3.16, 3.1.3.48, 3.1.3.67]
- 106579053: frizzled-1-like [K02432]
- 106579140: V-type H+-transporting ATPase subunit C [K02148]
- wdr24 (106579219): WD repeat domain 24 [K20408]
- 106579286: inhibitor of nuclear factor kappa-B kinase subunit alpha-like [K04467; EC 2.7.11.10]
- 106579325: wingless-type MMTV integration site family, member 3 [K00312]
- 106579422: inhibitor of nuclear factor kappa-B kinase subunit alpha-like [K04467; EC 2.7.11.10]
- atp6v1ab (106579446): V-type proton ATPase catalytic subunit A-like [K02145; EC 7.1.2.2]
- 106579471: ribosomal protein S6 kinase alpha-3 [K04373; EC 2.7.11.1]
- 106579659: Ras homolog enriched in brain [K07208]
- 106579904: growth factor receptor-bound protein 10 [K20064]
- fzd10 (106579912): frizzled class receptor 10 [K02842]
- ulk1a (106579916): serine/threonine-protein kinase ULK1-like [K21357; EC 2.7.11.1]
- 4EBP2 (106580340): eukaryotic translation initiation factor 4E-binding protein 2-like [K07205]
- clip1a (106580364): CAP-Gly domain-containing linker protein 1 [K10421]
- ikbkb (106580426): inhibitor of nuclear factor kappa B kinase subunit beta [K07209; EC 2.7.11.10]
- 106580589: rapamycin-insensitive companion of mTOR [K08267]
- MAPIP (106580651): ragulator complex protein LAMTOR2 [K20398]
- 106580877: frizzled-9-like [K02842]
- 106581130: ribosomal protein S6 kinase beta-1-like [K04688; EC 2.7.11.1]
- 106581221: serine/threonine-protein kinase ULK2-like [K08269; EC 2.7.11.1]
- akt2 (106581334): RAC-beta serine/threonine-protein kinase [K04456; EC 2.7.11.1]
- 106581356: calcium binding protein 39 [K08272]
- 106581359: phosphatidylinositol 4,5-bisphosphate 3-kinase catalytic subunit beta isoform-like [K00922; EC 2.7.1.153]
- lamtor1 (106581407): ragulator complex protein LAMTOR1 [K20397]
- fzd4 (106581418): frizzled class receptor 4 [K02354]
- 106581835: wingless-type MMTV integration site family, member 10 [K01357]
- wnt6 (106581837): Wnt family member 6 [K00445]
- gsk3b (106582120): glycogen synthase kinase 3 beta [K03083; EC 2.7.11.26]
- 106582151: SEA/GATOR complex protein SEA4/MIOS [K20407]
- 106582378: frizzled-5-like [K02375]
- fzd7a (106582548): frizzled-7-A-like [K02432]
- 106582637: RAC-alpha serine/threonine-protein kinase-like [K04456; EC 2.7.11.1]
- RHOC (106582735): rho-related GTP-binding protein RhoC [K04513]
- wnt2ba (106582740): wingless-type MMTV integration site family, member 2 [K00182]
- nprl2 (106582798): NPR2-like, GATOR1 complex subunit [K20405]
- si:dkeyp-97e7.9 (106582886): DEP domain-containing mTOR-interacting protein [K20402]
- wnt4 (106583123): wingless-type MMTV integration site family, member 4 [K00408]
- rhebl1 (106583224): Ras homolog enriched in brain like 1 [K07208]
- RHOA (106583462): transforming protein RhoA-like [K04513]
- 106583597: phosphatidate phosphatase LPIN2-like [K15728; EC 3.1.3.4]
- 106583950: insulin receptor-like [K04527; EC 2.7.10.1]
- 106584012: phosphoinositide-3-kinase regulatory subunit alpha/beta/delta [K02649]
- tbc1d7 (106584071): TBC1 domain family member 7 [K20396]
- prkaa2 (106584208): protein kinase AMP-activated catalytic subunit alpha 2 [K07198; EC 2.7.11.31]
- wnt7bb (106584495): wingless-type MMTV integration site family, member 7 [K00572]
- 106584773: son of sevenless [K03099]
- map2k1 (106584829): mitogen-activated protein kinase kinase 1 [K04368; EC 2.7.12.2]
- 106585162: rapamycin-insensitive companion of mTOR [K08267]
- castor1 (106585238): GATS protein like 3 [K23080]
- eif4ebp1 (106585258): eukaryotic translation initiation factor 4E-binding protein 2-like [K07205]
- 106585282: CAP-Gly domain-containing linker protein 1 [K10421]
- 106585529: frizzled-10-like [K02842]
- 106585772: RAC-gamma serine/threonine-protein kinase-like [K04456; EC 2.7.11.1]
- 106586152: wingless-type MMTV integration site family, member 6 [K00445]
- 106586153: wingless-type MMTV integration site family, member 10 [K01357]
- 106586337: frizzled-5-like [K02375]
- 106586650: glycogen synthase kinase-3 beta [K03083; EC 2.7.11.26]
- tsc1a (106587014): tuberous sclerosis 1 [K07206]
- 106587034: phosphoinositide-3-kinase regulatory subunit alpha/beta/delta [K02649]
- 106587111: growth factor receptor-bound protein 2 [K04364]
- 106587978: large neutral amino acids transporter small subunit 1-like [K13780]
- 106588078: insulin-like growth factor 1 receptor [K05087; EC 2.7.10.1]
- 106588110: regulatory associated protein of mTOR [K07204]
- 106588117: SEA/GATOR complex protein SEA3/WDR59 [K20409]
- fzd1 (106588534): frizzled class receptor 1 [K02432]
- 106588785: growth factor receptor-bound protein 10 [K20064]
- 106589037: serine/threonine-protein kinase Sgk1-like [K13302; EC 2.7.11.1]
- 106589058: tumor necrosis factor-like [K03156]
- 106589264: inhibitor of nuclear factor kappa-B kinase subunit alpha-like [K04467; EC 2.7.11.10]
- 106589299: wingless-type MMTV integration site family, member 3 [K00312]
- 106589390: phosphatidylinositol 3,4,5-trisphosphate 3-phosphatase and dual-specificity protein phosphatase PTEN-like [K01110; EC 3.1.3.16, 3.1.3.48, 3.1.3.67]
- mlst8 (106589564): MTOR associated protein, LST8 homolog [K08266]
- akt3a (106589689): RAC-gamma serine/threonine-protein kinase [K04456; EC 2.7.11.1]
- 106589820: ribosomal protein S6 kinase alpha-2 [K04373; EC 2.7.11.1]
- 106590060: E3 ubiquitin-protein ligase RNF152-like [K15705; EC 2.3.2.27]
- lpin2 (106590143): phosphatidate phosphatase LPIN2-like [K15728; EC 3.1.3.4]
- 106590380: Ras homolog enriched in brain [K07208]
- VATA (106590474): V-type proton ATPase catalytic subunit A [K02145; EC 7.1.2.2]
- 106590479: ribosomal protein S6 kinase alpha-3-like [K04373; EC 2.7.11.1]
- SGK1 (106591125): serine/threonine-protein kinase Sgk1-like [K13302; EC 2.7.11.1]
- RHOA (106592002): transforming protein RhoA-like [K04513]
- 106592057: mitogen-activated protein kinase 1-like [K04371; EC 2.7.11.24]
- 106592479: DNA-damage-inducible transcript 4 [K08270]
- 106592571: Ras homolog enriched in brain [K07208]
- 106592818: serine/threonine-protein kinase Sgk1-like [K13302; EC 2.7.11.1]
- 106593510: serine/threonine-protein kinase Sgk1-like [K13302; EC 2.7.11.1]
- sgk2b (106593595): serine/threonine-protein kinase Sgk1-like [K13302; EC 2.7.11.1]
- 106593748: protein kinase C beta type-like [K19662; EC 2.7.11.13]
- 106594083: serine/threonine-protein kinase Sgk1 [K13302; EC 2.7.11.1]
- 106594520: protein kinase C beta type [K19662; EC 2.7.11.13]
- 106594566: nucleoporin SEH1 [K14299]
- 106594672: nucleoporin seh1-like [K14299]
- 106595801: large neutral amino acids transporter small subunit 1-like [K13780]
- 106595987: V-type H+-transporting ATPase subunit H [K02144]
- 106596806: Ras homolog enriched in brain [K07208]
- 106597455: proline-rich AKT1 substrate 1 [K16184]
- 106598808: phosphatidylinositol 4,5-bisphosphate 3-kinase catalytic subunit alpha isoform-like [K00922; EC 2.7.1.153]
- 106599005: phosphoinositide-3-kinase regulatory subunit alpha/beta/delta [K02649]
- 106599063: segment polarity protein dishevelled [K02353]
- 106599351: E3 ubiquitin-protein ligase RNF152-like [K15705; EC 2.3.2.27]
- 106599491: frizzled-8-like [K02375]
- 106599872: wingless-type MMTV integration site family, member 3 [K00312]
- 106599874: wingless-type MMTV integration site family, member 9 [K01064]
- 106599971: serine/threonine-protein kinase STK11-like [K07298; EC 2.7.11.1]
- 106600405: phosphoinositide-3-kinase regulatory subunit alpha/beta/delta [K02649]
- 106600441: dual specificity mitogen-activated protein kinase kinase 2-like [K04369; EC 2.7.12.2]
- 106600510: insulin receptor-like [K04527; EC 2.7.10.1]
- eif4e2 (106600575): eukaryotic translation initiation factor 4E family member 2 [K03259]
- 106600714: mitogen-activated protein kinase 1-like [K04371; EC 2.7.11.24]
- 106600774: phosphatidylinositol 3,4,5-trisphosphate 3-phosphatase and dual-specificity protein phosphatase PTEN-like [K01110; EC 3.1.3.16, 3.1.3.48, 3.1.3.67]
- 106601035: frizzled-2-like [K02235]
- 106601082: nitrogen permease regulator 3 [K20406]
- 106601131: wingless-type MMTV integration site family, member 9 [K01064]
- 106601514: proline-rich AKT1 substrate 1 [K16184]
- 106601546: proline-rich AKT1 substrate 1 [K16184]
- sos2 (106601599): SOS Ras/Rho guanine nucleotide exchange factor 2 [K03099]
- 106601607: STE20-related kinase adapter protein alpha-like [K08271]
- 106601908: GTPase KRas [K07827]
- rragd (106602463): Ras-related GTP-binding protein C/D [K16186]
- 106602694: ribosomal protein S6 kinase beta-2-like [K04688; EC 2.7.11.1]
- RS6 (106602804): 40S ribosomal protein S6 [K02991]
- 106602818: segment polarity protein dishevelled [K02353]
- 106602915: RAC-beta serine/threonine-protein kinase-like [K04456; EC 2.7.11.1]
- VATA (106603053): V-type proton ATPase catalytic subunit A-like [K02145; EC 7.1.2.2]
- 106603065: ribosomal protein S6 kinase alpha-3-like [K04373; EC 2.7.11.1]
- slc3a2b (106603161): 4F2 cell-surface antigen heavy chain-like [K06519]
- 106603405: wingless-type MMTV integration site family, member 11 [K01384]
- 106603521: ribosomal protein S6 kinase beta-1-like [K04688; EC 2.7.11.1]
- 106603540: wingless-type MMTV integration site family, member 11 [K01384]
- 106603593: insulin receptor substrate 1 [K16172]
- 106603626: frizzled-9-like [K02842]
- castor2 (106603747): cytosolic arginine sensor for mTORC1 subunit 2 [K23081]
- 106603820: folliculin-interacting protein 1 [K20400]
- INS (106603941): insulin-like [K04526]
- 106604080: ribosomal protein S6 kinase alpha-6 [K04373; EC 2.7.11.1]
- 106604409: wingless-type MMTV integration site family, member 8 [K00714]
- 106604410: wingless-type MMTV integration site family, member 8 [K00714]
- eif4ea (106604514): eukaryotic translation initiation factor 4E-1A [K03259]
- 106605136: Ras-related GTP-binding protein C/D [K16186]
- 106605261: SEA/GATOR complex protein SEA4/MIOS [K20407]
- MAPIP (106605307): ragulator complex protein LAMTOR2 [K20398]
- 106605415: growth factor receptor-bound protein 10 [K20064]
- 106605515: frizzled-1-like [K02432]
- 106605516: frizzled-1-like [K02432]
- 106605527: V-type H+-transporting ATPase subunit C [K02148]
- 106605646: frizzled-6-like [K02376]
- 106605767: folliculin [K09594]
- 106605854: wingless-type MMTV integration site family, member 4 [K00408]
- 106606379: GTPase KRas [K07827]
- 106606872: STE20-related kinase adapter protein alpha-like [K08271]
- akt1s1 (106606916): AKT1 substrate 1 [K16184]
- 106607067: growth factor receptor-bound protein 2 [K04364]
- 106607213: phosphatidylinositol 3,4,5-trisphosphate 3-phosphatase and dual-specificity protein phosphatase PTEN-like [K01110; EC 3.1.3.16, 3.1.3.48, 3.1.3.67]
- 106607305: frizzled-2-like [K02235]
- 106607324: wingless-type MMTV integration site family, member 9 [K01064]
- 106607353: 3-phosphoinositide-dependent protein kinase 1-like [K06276; EC 2.7.11.1]
- 106607369: nitrogen permease regulator 3 [K20406]
- 106607890: RAC-alpha serine/threonine-protein kinase-like [K04456; EC 2.7.11.1]
- 106608120: frizzled-3-like [K02329]
- VATD (106608215): V-type proton ATPase subunit D-like [K02149]
- 106608398: eukaryotic translation initiation factor 4E type 2-like [K03259]
- wnt8b (106608511): wingless-type MMTV integration site family, member 8 [K00714]
- 106608773: segment polarity protein dishevelled [K02353]
- 106608778: insulin receptor substrate 1 [K16172]
- 106609141: V-type H+-transporting ATPase subunit F [K02151]
- 106609143: ragulator complex protein LAMTOR4 [K20399]
- wnt16 (106609305): wingless-type MMTV integration site family, member 16 [K01558]
- 106609471: V-type H+-transporting ATPase subunit E [K02150]
- 106609475: insulin-like growth factor I [K05459]
- 106609811: wingless-type MMTV integration site family, member 5 [K00444]
- 106609967: ribosomal protein S6 kinase beta-2-like [K04688; EC 2.7.11.1]
- RS6 (106609995): 40S ribosomal protein S6-like [K02991]
- rps6ka1 (106610660): ribosomal protein S6 kinase 2 alpha-like [K04373; EC 2.7.11.1]
- 106610734: phosphatidate phosphatase LPIN1-like [K15728; EC 3.1.3.4]
- 106610748: frizzled-3-like [K02329]
- 106610858: RAC-alpha serine/threonine-protein kinase-like [K04456; EC 2.7.11.1]
- 106611443: son of sevenless [K03099]
- cab39l1 (106612044): calcium binding protein 39 [K08272]
- 106612054: insulin-like [K04526]
- 106612406: segment polarity protein dishevelled [K02353]
- irs1 (106612416): insulin receptor substrate 1 [K16172]
- 106612512: ribosomal protein S6 kinase alpha-2-like [K04373; EC 2.7.11.1]
- 106612580: frizzled-9-like [K02842]
- 106612640: ribosomal protein S6 kinase alpha-1 [K04373; EC 2.7.11.1]
- 106612954: serine/threonine-protein kinase ULK2-like [K08269; EC 2.7.11.1]
- 106613000: ribosomal protein S6 kinase beta-1-like [K04688; EC 2.7.11.1]
- 106613111: RAC-beta serine/threonine-protein kinase-like [K04456; EC 2.7.11.1]
- 106613169: calcium binding protein 39 [K08272]
- 106613172: phosphatidylinositol 4,5-bisphosphate 3-kinase catalytic subunit beta isoform-like [K00922; EC 2.7.1.153]
- lamtor1 (106613227): late endosomal/lysosomal adaptor, MAPK and MTOR activator 1 [K20397]
- 106613635: phosphoinositide-3-kinase regulatory subunit alpha/beta/delta [K02649]
- 106613746: serine/threonine-protein kinase STK11-like [K07298; EC 2.7.11.1]
- map2k2a (106613775): dual specificity mitogen-activated protein kinase kinase 2 [K04369; EC 2.7.12.2]
- pik3ca (106613931): phosphatidylinositol-4,5-bisphosphate 3-kinase catalytic subunit alpha [K00922; EC 2.7.1.153]

## Compounds on the reference map, across all species
AMP; L-Arginine; L-Leucine; Phosphatidylinositol-3,4,5-trisphosphate

## Related pathways
- Glycerolipid metabolism; MAPK signaling pathway; Autophagy - animal; Regulation of actin cytoskeleton; Insulin signaling pathway
